L-histidine degradation into L-glutamate in Brevundimonas lenta

Class: Amino-acid degradation. Proteins placed by automatic annotation (unreviewed entries).

Sub-pathway: N-formimidoyl-L-glutamate from L-histidine
Step 1 of 3: histidine ammonia-lyase (EC 4.3.1.3). Genes: hutH (GGR12_002204, A0A7W6JFT3)
  L-histidine = trans-urocanate + NH4(+) [RHEA:21232]
Step 2 of 3: urocanate hydratase (EC 4.2.1.49). Genes: hutU (GGR12_002203, A0A7W6JFU2)
  4-imidazolone-5-propanoate = trans-urocanate + H2O [RHEA:13101]
Step 3 of 3: imidazolonepropionase (EC 3.5.2.7). Genes: hutI (GGR12_002200, A0A7W6JDX8)
  4-imidazolone-5-propanoate + H2O = N-formimidoyl-L-glutamate [RHEA:23660]
